XMP biosynthesis via de novo pathway in Symbiodinium microadriaticum

Class: Purine metabolism. Proteins placed by automatic annotation (unreviewed entries).

Sub-pathway: XMP from IMP
Step 1 of 1: IMP dehydrogenase (EC 1.1.1.205). Genes: impdh (AK812_SmicGene27437, A0A1Q9D6U5), impdh (AK812_SmicGene1240, A0A1Q9F4J5), impdh (AK812_SmicGene1241, A0A1Q9F4S1)
  IMP + NAD(+) + H2O = XMP + NADH + H(+) [RHEA:11708]
